# Oxidative phosphorylation - Methylobacter arcticus
KEGG pathway maac00190
Organism: Methylobacter arcticus (Prokaryotes > Bacteria > other Gammaproteobacteria > Methylobacter)
The steps and any description are KEGG's general ones. This genome's genes are matched to them by orthology.
Only part of this genome's gene assignments is listed here.
Class: Metabolism > Energy metabolism

Genes:
* atpE (ABXJ76_18430): F-type H+-transporting ATPase subunit c [K02110]
* atpD (ABXJ76_18405): F-type H+/Na+-transporting ATPase subunit beta [K02112; EC 7.1.2.2, 7.2.2.1]
